# Coenzyme metabolism > chlorophyll metabolism > chlorophyll biosynthesis

Organism: Coffea canephora
Source: MapMan bin assignment (PLAZA 5.0)

Coenzyme metabolism > chlorophyll metabolism > chlorophyll biosynthesis > magnesium-chelatase complex (4):
Cc03_g13110, Cc06_g17100, Cc01_g06000, Cc07_g18500

Coenzyme metabolism > chlorophyll metabolism > chlorophyll biosynthesis > Mg-protoporphyrin IX monomethylester cyclase complex (2):
Cc01_g15580, Cc06_g22740

Coenzyme metabolism > chlorophyll metabolism > chlorophyll biosynthesis > protochlorophyllide oxidoreductase (POR) activities (4):
Cc05_g06850 Cc07_g10440 Cc04_g07820 Cc05_g12370

Coenzyme metabolism > chlorophyll metabolism > chlorophyll biosynthesis > chlorophyll synthase (CHLG) (1):
Cc06_g01120

Coenzyme metabolism > chlorophyll metabolism > chlorophyll biosynthesis > chlorophyllide a oxygenase (CAO) (1):
Cc10_g11980

Coenzyme metabolism > chlorophyll metabolism > chlorophyll biosynthesis > divinyl chlorophyllide-a 8-vinyl-reductase (DVR) (1):
Cc03_g02320

Coenzyme metabolism > chlorophyll metabolism > chlorophyll biosynthesis > de novo phytyl-diphosphate biosynthesis (2):
Cc02_g30160 Cc04_g16560

Identifier: 7.13.1
Parent bin: Coenzyme metabolism > chlorophyll metabolism
Child terms with annotated genes: Coenzyme metabolism > chlorophyll metabolism > chlorophyll biosynthesis > magnesium-chelatase complex (4); Coenzyme metabolism > chlorophyll metabolism > chlorophyll biosynthesis > Mg-protoporphyrin IX monomethylester cyclase complex (2); Coenzyme metabolism > chlorophyll metabolism > chlorophyll biosynthesis > protochlorophyllide oxidoreductase (POR) activities (4); Coenzyme metabolism > chlorophyll metabolism > chlorophyll biosynthesis > chlorophyll synthase (CHLG) (1); Coenzyme metabolism > chlorophyll metabolism > chlorophyll biosynthesis > chlorophyllide a oxygenase (CAO) (1); Coenzyme metabolism > chlorophyll metabolism > chlorophyll biosynthesis > divinyl chlorophyllide-a 8-vinyl-reductase (DVR) (1); Coenzyme metabolism > chlorophyll metabolism > chlorophyll biosynthesis > de novo phytyl-diphosphate biosynthesis (2)
